Menaquinone biosynthesis in Desulforapulum autotrophicum HRM2

Class: Quinol/quinone metabolism. Proteins placed by automatic annotation (unreviewed entries).

Sub-pathway: menaquinol from 1,4-dihydroxy-2-naphthoate
Step 2 of 2: demethylmenaquinone methyltransferase (EC 2.1.1.163). Genes: ubiE4 (HRM2_15170, C0Q9R2), ubiE3 (HRM2_11420, C0QLU8)
  a 2-demethylmenaquinol + S-adenosyl-L-methionine = a menaquinol + S-adenosyl-L-homocysteine + H(+) [RHEA:42640]

Not placed at a step:
Member: futalosine hydrolase (EC 3.2.2.26). Genes: mqnB (HRM2_27040, C0QI60)
  futalosine + H2O = dehypoxanthine futalosine + hypoxanthine [RHEA:25904]
Member: cyclic dehypoxanthinyl futalosine synthase (EC 1.21.98.1). Genes: fbiC1 (HRM2_33150, C0QM73)
  dehypoxanthine futalosine + S-adenosyl-L-methionine = cyclic dehypoxanthinylfutalosinate + 5'-deoxyadenosine + L-methionine + H(+) [RHEA:33083]
Member: 5,8-dihydroxy-2-naphthoate synthase (EC 4.1.99.29). Genes: mqnD (HRM2_33090, C0QM67)
  cyclic dehypoxanthinylfutalosinate = 1,4-dihydroxy-6-naphthoate + dihydroxyacetone [RHEA:33087]
Member: chorismate dehydratase (EC 4.2.1.151). Genes: mqnA (HRM2_33130, C0QM71)
  chorismate = 3-[(1-carboxyvinyl)-oxy]benzoate + H2O [RHEA:40051]
